1,4-dihydroxy-2-naphthoate biosynthesis in Dictyobacter arantiisoli

Class: Quinol/quinone metabolism. Proteins placed by automatic annotation (unreviewed entries).

Sub-pathway: 1,4-dihydroxy-2-naphthoate from chorismate
Step 2 of 7: 2-succinyl-5-enolpyruvyl-6-hydroxy-3-cyclohexene-1-carboxylic-acid synthase (EC 2.2.1.9). Genes: menD (KDI_21270, A0A5A5TC14)
  isochorismate + 2-oxoglutarate + H(+) = 5-enolpyruvoyl-6-hydroxy-2-succinyl-cyclohex-3-ene-1-carboxylate + CO2 [RHEA:25593]
Step 3 of 7: 2-succinyl-6-hydroxy-2,4-cyclohexadiene-1-carboxylate synthase (EC 4.2.99.20). Genes: menH (KDI_21280, A0A5A5TC98)
  5-enolpyruvoyl-6-hydroxy-2-succinyl-cyclohex-3-ene-1-carboxylate = (1R,6R)-6-hydroxy-2-succinyl-cyclohexa-2,4-diene-1-carboxylate + pyruvate [RHEA:25597]
Step 4 of 7: o-succinylbenzoate synthase (EC 4.2.1.113). Genes: ykfB (KDI_21300, A0A5A5TBN3)
  (1R,6R)-6-hydroxy-2-succinyl-cyclohexa-2,4-diene-1-carboxylate = 2-succinylbenzoate + H2O [RHEA:10196]
Step 5 of 7: o-succinylbenzoate--CoA ligase (EC 6.2.1.26). Genes: menE (KDI_21310, A0A5A5TB35)
  2-succinylbenzoate + ATP + CoA = 2-succinylbenzoyl-CoA + AMP + diphosphate [RHEA:17009]
Step 6 of 7: 1,4-dihydroxy-2-naphthoyl-CoA synthase (EC 4.1.3.36). Genes: menB (KDI_21290, A0A5A5TBF5)
  2-succinylbenzoyl-CoA + H(+) = 1,4-dihydroxy-2-naphthoyl-CoA + H2O [RHEA:26562]
